Pcdhga1
Organism: Mus musculus (translated from human by orthology)
Identifier: Q91XZ0

Regulation collected from pathway and interaction resources:
- Pcdhga1 acts on Pcdhga1 [CellChatDB; PMID 32694982, 35253643]
- Pcdha2 activates Pcdhga1 [SIGNOR; PMID 16697637]
- Pcdha9 (Protocadherin alpha-9) activates Pcdhga1 [SIGNOR; PMID 16697637]
- Ar (Androgen receptor) regulates transcription of Pcdhga1 [HTRIdb; PMID 20610535]